Organism: Duncaniella freteri. Proteins placed by automatic annotation (unreviewed entries).

Sub-pathway: FMN from riboflavin (ATP route)
Step 1 of 1: riboflavin kinase (EC 2.7.1.26); FAD synthase (EC 2.7.7.2). Genes: ribF (EZ315_05915, A0A4Z0V7B6)
  riboflavin + ATP = FMN + ADP + H(+) [RHEA:14357]
  FMN + ATP + H(+) = FAD + diphosphate [RHEA:17237]

Pathway: FMN biosynthesis (cofactor biosynthesis) in Duncaniella freteri.
